# Enzyme classification > EC_1 oxidoreductases > EC_1.14 oxidoreductase acting on paired donor with incorporation or reduction of molecular oxygen

Organism: Gossypium hirsutum
Source: MapMan bin assignment (PLAZA 5.0)

Genes assigned to this bin (793):
Gohir.1Z049346, Gohir.1Z049454, Gohir.1Z049709, Gohir.1Z057300, Gohir.A01G003266, Gohir.A01G005600, Gohir.A01G005700, Gohir.A01G039800, Gohir.A01G040000, Gohir.A01G044300, Gohir.A01G044400, Gohir.A01G044450, Gohir.A01G044500, Gohir.A01G044600, Gohir.A01G046700, Gohir.A01G046800, Gohir.A01G056900, Gohir.A01G060700, Gohir.A01G064900, Gohir.A01G064920, Gohir.A01G064940, Gohir.A01G074900, Gohir.A01G078900, Gohir.A01G087900, Gohir.A01G088100,
Gohir.A01G088300, Gohir.A01G088500, Gohir.A01G088600, Gohir.A01G088700, Gohir.A01G088733, Gohir.A01G088766, Gohir.A01G088800, Gohir.A01G089301, Gohir.A01G094950, Gohir.A01G117800, Gohir.A01G137539, Gohir.A01G195100, Gohir.A01G207501, Gohir.A01G217400, Gohir.A01G227000, Gohir.A02G004850, Gohir.A02G019901, Gohir.A02G021700, Gohir.A02G021800, Gohir.A02G021900, Gohir.A02G022000, Gohir.A02G022100, Gohir.A02G022102, Gohir.A02G022300, Gohir.A02G022400,
Gohir.A02G022500, Gohir.A02G022501, Gohir.A02G022502, Gohir.A02G022600, Gohir.A02G022700, Gohir.A02G022800, Gohir.A02G022900, Gohir.A02G023000, Gohir.A02G023100, Gohir.A02G037500, Gohir.A02G037600, Gohir.A02G037700, Gohir.A02G037701, Gohir.A02G037900, Gohir.A02G038000, Gohir.A02G064700, Gohir.A02G081700, Gohir.A02G082100, Gohir.A02G098300, Gohir.A02G114800, Gohir.A02G117700, Gohir.A02G121500, Gohir.A02G124000, Gohir.A02G135200, Gohir.A02G154700,
Gohir.A02G155800, Gohir.A02G157500, Gohir.A02G157800, Gohir.A02G157850, Gohir.A03G012200, Gohir.A03G012300, Gohir.A03G012325, Gohir.A03G012350, Gohir.A03G012375, Gohir.A03G012400, Gohir.A03G017058, Gohir.A03G017240, Gohir.A03G017422, Gohir.A03G075000, Gohir.A03G075266, Gohir.A03G075332, Gohir.A03G104801, Gohir.A03G111100, Gohir.A03G114600, Gohir.A03G132300, Gohir.A03G132700, Gohir.A04G018800, Gohir.A04G019000, Gohir.A04G027000, Gohir.A04G027050,
Gohir.A04G027100, Gohir.A04G027125, Gohir.A04G027150, Gohir.A04G027200, Gohir.A04G027500, Gohir.A04G046680, Gohir.A04G046720, Gohir.A04G046760, Gohir.A04G046800, Gohir.A04G046866, Gohir.A04G066700, Gohir.A04G066714, Gohir.A04G083650, Gohir.A04G115600, Gohir.A04G129700, Gohir.A04G129706, Gohir.A04G139400, Gohir.A04G145400, Gohir.A04G145500, Gohir.A05G013300, Gohir.A05G033100, Gohir.A05G067700, Gohir.A05G087600, Gohir.A05G109400, Gohir.A05G115800,
Gohir.A05G129700, Gohir.A05G168000, Gohir.A05G188040, Gohir.A05G195600, Gohir.A05G195700, Gohir.A05G198150, Gohir.A05G198200, Gohir.A05G198400, Gohir.A05G198500, Gohir.A05G198600, Gohir.A05G198700, Gohir.A05G206600, Gohir.A05G207100, Gohir.A05G222600, Gohir.A05G260950, Gohir.A05G262800, Gohir.A05G262900, Gohir.A05G278700, Gohir.A05G292700, Gohir.A05G292800, Gohir.A05G309900, Gohir.A05G329900, Gohir.A05G348200, Gohir.A05G348300, Gohir.A05G348400,
Gohir.A05G353900, Gohir.A05G378600, Gohir.A05G397400, Gohir.A05G397700, Gohir.A06G008300, Gohir.A06G013900, Gohir.A06G014000, Gohir.A06G014100, Gohir.A06G014200, Gohir.A06G014400, Gohir.A06G014500, Gohir.A06G014600, Gohir.A06G014700, Gohir.A06G014800, Gohir.A06G022700, Gohir.A06G051600, Gohir.A06G051800, Gohir.A06G051850, Gohir.A06G076800, Gohir.A06G110300, Gohir.A06G147100, Gohir.A06G179200, Gohir.A06G208101, Gohir.A07G040000, Gohir.A07G044050,
Gohir.A07G050900, Gohir.A07G055700, Gohir.A07G063800, Gohir.A07G078400, Gohir.A07G092500, Gohir.A07G092600, Gohir.A07G120750, Gohir.A07G120800, Gohir.A07G161800, Gohir.A07G192500, Gohir.A07G192650, Gohir.A07G192700, Gohir.A07G204350, Gohir.A07G205800, Gohir.A07G210400, Gohir.A07G210500, Gohir.A07G211400, Gohir.A07G211900, Gohir.A07G212000, Gohir.A08G002700, Gohir.A08G009800, Gohir.A08G014900, Gohir.A08G059900, Gohir.A08G089600, Gohir.A08G110000,
Gohir.A08G123900, Gohir.A08G128300, Gohir.A08G158500, Gohir.A08G159100, Gohir.A08G167851, Gohir.A08G167900, Gohir.A08G168000, Gohir.A08G168100, Gohir.A08G173201, Gohir.A08G175550, Gohir.A08G175600, Gohir.A08G175700, Gohir.A08G175800, Gohir.A08G175900, Gohir.A08G189500, Gohir.A08G189532, Gohir.A08G189600, Gohir.A08G189700, Gohir.A08G189800, Gohir.A08G221636, Gohir.A08G233600, Gohir.A09G017200, Gohir.A09G027666, Gohir.A09G027732, Gohir.A09G041600,
Gohir.A09G047200, Gohir.A09G047300, Gohir.A09G057900, Gohir.A09G058100, Gohir.A09G084600, Gohir.A09G089200, Gohir.A09G109400, Gohir.A09G125700, Gohir.A09G125800, Gohir.A09G125900, Gohir.A09G165600, Gohir.A09G181500, Gohir.A09G194000, Gohir.A09G194100, Gohir.A09G194166, Gohir.A09G194200, Gohir.A09G198450, Gohir.A09G199150, Gohir.A09G199200, Gohir.A09G199584, Gohir.A09G207000, Gohir.A09G207100, Gohir.A09G225500, Gohir.A09G225600, Gohir.A09G225700,
Gohir.A09G225900, Gohir.A09G226000, Gohir.A09G226200, Gohir.A10G005500, Gohir.A10G014200, Gohir.A10G015400, Gohir.A10G032100, Gohir.A10G032200, Gohir.A10G054100, Gohir.A10G054300, Gohir.A10G064900, Gohir.A10G078400, Gohir.A10G078500, Gohir.A10G091100, Gohir.A10G124600, Gohir.A10G124700, Gohir.A10G179800, Gohir.A10G192700, Gohir.A10G192800, Gohir.A10G193100, Gohir.A10G193200, Gohir.A10G193300, Gohir.A10G193450, Gohir.A10G195500, Gohir.A10G199100,
Gohir.A10G214500, Gohir.A10G221400, Gohir.A10G236600, Gohir.A10G237300, Gohir.A11G007950, Gohir.A11G008000, Gohir.A11G008100, Gohir.A11G022600, Gohir.A11G039700, Gohir.A11G081900, Gohir.A11G082000, Gohir.A11G082700, Gohir.A11G083350, Gohir.A11G099500, Gohir.A11G129501, Gohir.A11G130200, Gohir.A11G134700, Gohir.A11G147100, Gohir.A11G163000, Gohir.A11G179500, Gohir.A11G188633, Gohir.A11G188666, Gohir.A11G188700, Gohir.A11G197800, Gohir.A11G219400,
Gohir.A11G219433, Gohir.A11G230306, Gohir.A11G238300, Gohir.A11G239033, Gohir.A11G239099, Gohir.A11G302300, Gohir.A11G302400, Gohir.A11G302500, Gohir.A11G322300, Gohir.A12G026200, Gohir.A12G030000, Gohir.A12G054300, Gohir.A12G056600, Gohir.A12G062800, Gohir.A12G068333, Gohir.A12G068866, Gohir.A12G097400, Gohir.A12G114400, Gohir.A12G139100, Gohir.A12G145500, Gohir.A12G160500, Gohir.A12G185633, Gohir.A12G185700, Gohir.A12G185800, Gohir.A12G190466,
Gohir.A12G204700, Gohir.A12G204800, Gohir.A12G209966, Gohir.A12G210032, Gohir.A12G210100, Gohir.A12G220600, Gohir.A12G225500, Gohir.A12G240100, Gohir.A12G257000, Gohir.A12G264600, Gohir.A12G264700, Gohir.A12G264766, Gohir.A12G264800, Gohir.A13G022750, Gohir.A13G023600, Gohir.A13G023800, Gohir.A13G026600, Gohir.A13G038200, Gohir.A13G038400, Gohir.A13G038501, Gohir.A13G038600, Gohir.A13G051600, Gohir.A13G058766, Gohir.A13G059200, Gohir.A13G069300,
Gohir.A13G069400, Gohir.A13G083300, Gohir.A13G092300, Gohir.A13G094400, Gohir.A13G094700, Gohir.A13G103700, Gohir.A13G118700, Gohir.A13G122266, Gohir.A13G122800, Gohir.A13G133300, Gohir.A13G134200, Gohir.A13G153600, Gohir.A13G153700, Gohir.A13G196100, Gohir.A13G199075, Gohir.A13G204300, Gohir.A13G204500, Gohir.A13G204600, Gohir.A13G204901, Gohir.A13G205000, Gohir.A13G205100, Gohir.A13G205150, Gohir.A13G205201, Gohir.A13G205300, Gohir.A13G205400,
Gohir.A13G205600, Gohir.A13G205700, Gohir.A13G205800, Gohir.A13G205900, Gohir.A13G206100, Gohir.D01G003000, Gohir.D01G005700, Gohir.D01G005800, Gohir.D01G035100, Gohir.D01G035300, Gohir.D01G035400, Gohir.D01G035500, Gohir.D01G037400, Gohir.D01G037500, Gohir.D01G043200, Gohir.D01G043300, Gohir.D01G047200, Gohir.D01G052000, Gohir.D01G052100, Gohir.D01G052200, Gohir.D01G061400, Gohir.D01G066000, Gohir.D01G074300, Gohir.D01G074400, Gohir.D01G074500,
Gohir.D01G074700, Gohir.D01G074800, Gohir.D01G074950, Gohir.D01G075000, Gohir.D01G075100, Gohir.D01G075132, Gohir.D01G075148, Gohir.D01G105200, Gohir.D01G106100, Gohir.D01G125350, Gohir.D01G125400, Gohir.D01G125466, Gohir.D01G125500, Gohir.D01G147900, Gohir.D01G185400, Gohir.D01G206100, Gohir.D01G216800, Gohir.D02G005200, Gohir.D02G028200, Gohir.D02G028300, Gohir.D02G028400, Gohir.D02G028600, Gohir.D02G028700, Gohir.D02G028800, Gohir.D02G028850,
Gohir.D02G028900, Gohir.D02G029000, Gohir.D02G029100, Gohir.D02G029200, Gohir.D02G029300, Gohir.D02G029400, Gohir.D02G029500, Gohir.D02G029600, Gohir.D02G029700, Gohir.D02G029800, Gohir.D02G029900, Gohir.D02G030000, Gohir.D02G030101, Gohir.D02G030200, Gohir.D02G030300, Gohir.D02G030400, Gohir.D02G044050, Gohir.D02G044100, Gohir.D02G049300, Gohir.D02G049400, Gohir.D02G070400, Gohir.D02G070500, Gohir.D02G089700, Gohir.D02G090000, Gohir.D02G130000,
Gohir.D02G135700, Gohir.D02G141000, Gohir.D02G156600, Gohir.D02G156850, Gohir.D03G023100, Gohir.D03G023300, Gohir.D03G023350, Gohir.D03G024875, Gohir.D03G025850, Gohir.D03G046300, Gohir.D03G050150, Gohir.D03G055800, Gohir.D03G058400, Gohir.D03G067066, Gohir.D03G070000, Gohir.D03G070102, Gohir.D03G073600, Gohir.D03G085300, Gohir.D03G101800, Gohir.D03G102000, Gohir.D03G119100, Gohir.D03G154000, Gohir.D03G154100, Gohir.D03G157000, Gohir.D03G157100,
Gohir.D03G157200, Gohir.D03G157201, Gohir.D03G157301, Gohir.D03G157400, Gohir.D03G157700, Gohir.D03G157733, Gohir.D04G018300, Gohir.D04G018400, Gohir.D04G037000, Gohir.D04G059200, Gohir.D04G064050, Gohir.D04G064150, Gohir.D04G064200, Gohir.D04G067900, Gohir.D04G105300, Gohir.D04G122400, Gohir.D04G174800, Gohir.D04G174900, Gohir.D04G174907, Gohir.D04G174935, Gohir.D04G174963, Gohir.D04G182600, Gohir.D04G189900, Gohir.D04G190000, Gohir.D05G014500,
Gohir.D05G034600, Gohir.D05G070700, Gohir.D05G088700, Gohir.D05G109800, Gohir.D05G116200, Gohir.D05G171100, Gohir.D05G191066, Gohir.D05G198750, Gohir.D05G198800, Gohir.D05G201050, Gohir.D05G201100, Gohir.D05G201200, Gohir.D05G201266, Gohir.D05G201300, Gohir.D05G201400, Gohir.D05G210100, Gohir.D05G225300, Gohir.D05G263100, Gohir.D05G265100, Gohir.D05G293600, Gohir.D05G310700, Gohir.D05G334800, Gohir.D05G335000, Gohir.D05G335400, Gohir.D05G335500,
Gohir.D05G335600, Gohir.D05G360800, Gohir.D05G360900, Gohir.D05G361100, Gohir.D05G361200, Gohir.D05G366701, Gohir.D05G366800, Gohir.D05G366901, Gohir.D05G367200, Gohir.D06G004000, Gohir.D06G011500, Gohir.D06G011566, Gohir.D06G011700, Gohir.D06G011800, Gohir.D06G012000, Gohir.D06G012100, Gohir.D06G012200, Gohir.D06G012300, Gohir.D06G012400, Gohir.D06G012500, Gohir.D06G012601, Gohir.D06G012700, Gohir.D06G012750, Gohir.D06G012800, Gohir.D06G019900,
Gohir.D06G065200, Gohir.D06G075800, Gohir.D06G114400, Gohir.D06G149950, Gohir.D06G152900, Gohir.D06G158350, Gohir.D06G158401, Gohir.D06G158451, Gohir.D06G186200, Gohir.D06G213400, Gohir.D07G044100, Gohir.D07G048500, Gohir.D07G055400, Gohir.D07G059900, Gohir.D07G060200, Gohir.D07G068600, Gohir.D07G083400, Gohir.D07G083500, Gohir.D07G090001, Gohir.D07G097100, Gohir.D07G097200, Gohir.D07G097233, Gohir.D07G150800, Gohir.D07G165000, Gohir.D07G194100,
Gohir.D07G194200, Gohir.D07G198900, Gohir.D07G199000, Gohir.D07G199100, Gohir.D07G211900, Gohir.D07G216500, Gohir.D07G216600, Gohir.D07G217600, Gohir.D07G218050, Gohir.D07G218100, Gohir.D08G019800, Gohir.D08G025500, Gohir.D08G069100, Gohir.D08G100900, Gohir.D08G116600, Gohir.D08G122900, Gohir.D08G145000, Gohir.D08G149600, Gohir.D08G178650, Gohir.D08G179500, Gohir.D08G186600, Gohir.D08G186650, Gohir.D08G186700, Gohir.D08G188450, Gohir.D08G192000,
Gohir.D08G194300, Gohir.D08G194400, Gohir.D08G194500, Gohir.D08G194600, Gohir.D08G194740, Gohir.D08G194768, Gohir.D08G207300, Gohir.D08G208000, Gohir.D08G208100, Gohir.D08G208200, Gohir.D08G208300, Gohir.D08G240000, Gohir.D08G253800, Gohir.D09G027850, Gohir.D09G027900, Gohir.D09G028000, Gohir.D09G048000, Gohir.D09G048100, Gohir.D09G048200, Gohir.D09G048300, Gohir.D09G057100, Gohir.D09G057232, Gohir.D09G057300, Gohir.D09G057500, Gohir.D09G057600,
Gohir.D09G057666, Gohir.D09G084500, Gohir.D09G089300, Gohir.D09G122600, Gohir.D09G122650, Gohir.D09G122700, Gohir.D09G161200, Gohir.D09G176000, Gohir.D09G188200, Gohir.D09G188300, Gohir.D09G188400, Gohir.D09G188501, Gohir.D09G193501, Gohir.D09G200600, Gohir.D09G200700, Gohir.D09G227112, Gohir.D09G227124, Gohir.D09G227136, Gohir.D09G227148, Gohir.D09G227160, Gohir.D09G227172, Gohir.D10G005500, Gohir.D10G013700, Gohir.D10G014200, Gohir.D10G015400,
Gohir.D10G032900, Gohir.D10G033001, Gohir.D10G056200, Gohir.D10G056300, Gohir.D10G066400, Gohir.D10G073000, Gohir.D10G073100, Gohir.D10G097000, Gohir.D10G104400, Gohir.D10G141400, Gohir.D10G141701, Gohir.D10G200500, Gohir.D10G200600, Gohir.D10G200701, Gohir.D10G200751, Gohir.D10G200800, Gohir.D10G202400, Gohir.D10G206800, Gohir.D10G206900, Gohir.D10G207000, Gohir.D10G207100, Gohir.D10G207201, Gohir.D10G223200, Gohir.D10G229900, Gohir.D10G231866,
Gohir.D10G233600, Gohir.D10G238372, Gohir.D10G238380, Gohir.D10G238388, Gohir.D10G248400, Gohir.D10G249000, Gohir.D11G007100, Gohir.D11G007125, Gohir.D11G007200, Gohir.D11G022200, Gohir.D11G038566, Gohir.D11G043000, Gohir.D11G086600, Gohir.D11G086700, Gohir.D11G086800, Gohir.D11G104000, Gohir.D11G135250, Gohir.D11G135900, Gohir.D11G140901, Gohir.D11G146050, Gohir.D11G146100, Gohir.D11G153800, Gohir.D11G169400, Gohir.D11G187200, Gohir.D11G195200,
Gohir.D11G204200, Gohir.D11G211201, Gohir.D11G220500, Gohir.D11G220533, Gohir.D11G227800, Gohir.D11G231700, Gohir.D11G232840, Gohir.D11G248900, Gohir.D11G249000, Gohir.D11G317900, Gohir.D11G318000, Gohir.D11G318100, Gohir.D11G341400, Gohir.D12G025600, Gohir.D12G025800, Gohir.D12G042500, Gohir.D12G053000, Gohir.D12G056000, Gohir.D12G062700, Gohir.D12G072100, Gohir.D12G100300, Gohir.D12G117700, Gohir.D12G143600, Gohir.D12G150000, Gohir.D12G163800,
Gohir.D12G188500, Gohir.D12G188600, Gohir.D12G207100, Gohir.D12G207200, Gohir.D12G212700, Gohir.D12G212800, Gohir.D12G222900, Gohir.D12G228100, Gohir.D12G241400, Gohir.D12G258300, Gohir.D12G260833, Gohir.D12G264700, Gohir.D12G264800, Gohir.D12G264900, Gohir.D12G265000, Gohir.D13G012600, Gohir.D13G022600, Gohir.D13G025400, Gohir.D13G036500, Gohir.D13G036601, Gohir.D13G036700, Gohir.D13G036750, Gohir.D13G036800, Gohir.D13G036850, Gohir.D13G036900,
Gohir.D13G050000, Gohir.D13G052700, Gohir.D13G052800, Gohir.D13G052900, Gohir.D13G061366, Gohir.D13G063000, Gohir.D13G077700, Gohir.D13G083200, Gohir.D13G084900, Gohir.D13G085000, Gohir.D13G088400, Gohir.D13G091200, Gohir.D13G091301, Gohir.D13G106700, Gohir.D13G120800, Gohir.D13G122500, Gohir.D13G136700, Gohir.D13G137650, Gohir.D13G137750, Gohir.D13G137800, Gohir.D13G157050, Gohir.D13G158200, Gohir.D13G158300, Gohir.D13G160033, Gohir.D13G160066,
Gohir.D13G201200, Gohir.D13G204450, Gohir.D13G204500, Gohir.D13G209600, Gohir.D13G209700, Gohir.D13G209800, Gohir.D13G209900, Gohir.D13G210100, Gohir.D13G210200, Gohir.D13G210225, Gohir.D13G210250, Gohir.D13G210275, Gohir.D13G210300, Gohir.D13G210400, Gohir.D13G210500, Gohir.D13G210600, Gohir.D13G210633, Gohir.D13G210700

Identifier: 50.1.13
Parent bin: Enzyme classification > EC_1 oxidoreductases
